L-homocysteine biosynthesis in Micromonospora costi

Class: Amino-acid biosynthesis. Proteins placed by automatic annotation (unreviewed entries).

Sub-pathway: L-homocysteine from S-adenosyl-L-homocysteine
Step 1 of 1: adenosylhomocysteinase (EC 3.13.2.1). Genes: ahcY (D7193_06750, A0A3B0AER4)
  S-adenosyl-L-homocysteine + H2O = L-homocysteine + adenosine [RHEA:21708]
